Toll-like receptor signaling pathway - Ailuropoda melanoleuca (giant panda)
KEGG pathway aml04620
Organism: Ailuropoda melanoleuca (giant panda) (Eukaryotes > Animals > Mammals > Carnivora)
Projected from a reference pathway through KEGG orthologs, so not all of it need apply to this organism.
Class: Organismal Systems > Immune system

Specific families of pattern recognition receptors are responsible for detecting microbial pathogens and generating innate immune responses. Toll-like receptors (TLRs) are membrane-bound receptors identified as homologs of Toll in Drosophila. Mammalian TLRs are expressed on innate immune cells, such as macrophages and dendritic cells, and respond to the membrane components of Gram-positive or Gram-negative bacteria. Pathogen recognition by TLRs provokes rapid activation of innate immunity by inducing production of proinflammatory cytokines and upregulation of costimulatory molecules. TLR signaling pathways are separated into two groups: a MyD88-dependent pathway that leads to the production of proinflammatory cytokines with quick activation of NF-{kappa}B and MAPK, and a MyD88-independent pathway associated with the induction of IFN-beta and IFN-inducible genes, and maturation of dendritic cells with slow activation of NF-{kappa}B and MAPK.

Interactions and regulation (reference wiring, genes placed by orthology)
* TLR1 binds TLR2.
* TLR2 activates the complex of MYD88 + TOLLIP + TIRAP.
* PIK3CG group (PIK3CG, PIK3CB, PIK3CA, PIK3CD, PIK3R2, PIK3R1, PIK3R5, PIK3R3) indirectly activates AKT2/AKT3/AKT1.
* AKT2/AKT3/AKT1 indirectly activates NFKB1/RELA.
* NFKB1/RELA induces expression of TNF, IL1B, IL6, IL12A/IL12B, CXCL8, CCL5, 100469047 [CCL3]/100469295 [CCL3] and 100468796 [CCL4].
* LY96 binds TLR4.
* TLR4 activates MYD88.
* MYD88 activates the complex of IRAK1 + IRAK4 and FADD.
* FADD activates CASP8.
* The complex of IRAK1 + IRAK4 activates TRAF6.
* TRAF6 activates MAP3K7 and IRF5.
* MAP3K7 activates IKBKB, MAP2K3/MAP2K6 and MAP2K4/MAP2K7 by phosphorylation.
* IKBKB phosphorylates NFKBIA.
* NFKBIA inhibits NFKB1/RELA.
* MAP2K4/MAP2K7 phosphorylates MAPK10/MAPK8/MAPK9.
* MAPK10/MAPK8/MAPK9 phosphorylates FOS/JUN.
* FOS/JUN induces expression of TNF, IL1B, IL6, IL12A/IL12B, CXCL8, CCL5, 100469047 [CCL3]/100469295 [CCL3] and 100468796 [CCL4].
* MAP2K3/MAP2K6 phosphorylates MAPK13 group (MAPK13, MAPK14, MAPK12, MAPK11).
* MAPK13 group activates FOS/JUN.
* IRF5 induces expression of TNF, IL1B, IL6, IL12A/IL12B, CXCL8, CCL5, 100469047 [CCL3]/100469295 [CCL3], 100476812 [IFNA] group (100476812 [IFNA], 100477057 [IFNA], 100477312 [IFNA], 100477562 [IFNA], 100478321 [IFNA]) and IFNB1.
* IRF5 is linked to 100468796 [CCL4] (relation type not given).
* TLR6 binds TLR2.
* CD14 activates TLR4.
* The complex of MYD88 + TIRAP activates TRAF6.
* TAB1 binds TAB2 and MAP3K7.
* The complex of IKBKB + CHUK + IKBKG activates NFKB1.
* TLR5 activates MYD88.
* RIPK1 inhibits TRAF6.
* MAP3K8 inhibits NFKB1.
* MAP3K8 phosphorylates MAP2K1/MAP2K2.
* MAP2K1/MAP2K2 phosphorylates MAPK3/MAPK1.
* MAPK3/MAPK1 activates FOS/JUN.
* TWF2 activates MYD88.
* MYD88 activates IRAK1.
* TLR3 activates TICAM1.
* TICAM1 activates TRAF3 and the complex of TRAF6 + RIPK1.
* The complex of TRAF6 + RIPK1 activates MAP3K7.
* TRAF3 activates the complex of TBK1 + IKBKE.
* The complex of TBK1 + IKBKE activates IRF7 and IRF3 by phosphorylation.
* IRF7 induces expression of 100476812 [IFNA] group and IFNB1.
* IRF3 induces expression of CD40, CD80, CD86, IFNB1, CXCL10, CXCL11 and CXCL9.
* TLR7/TLR8 binds MYD88.
* IRAK4 binds TRAF6.
* IRAK4 activates IRAK1 by phosphorylation.
* IRAK1 activates IRF7 by phosphorylation.
* TRAF6 activates IRF7 by phosphorylation.
* SPP1 activates IRF7.
* CHUK phosphorylates IRF7.
* 100476812 [IFNA] group activates IFNAR1/IFNAR2.
* IFNB1 activates IFNAR1/IFNAR2.
* STAT1 induces expression of CXCL9.
* STAT1 induces expression of CXCL10 and CXCL11.

Genes
* TLR1 (100472707): toll-like receptor 1 [K05398]
* TLR2 (100465129): toll-like receptor 2-like [K10159]
* TLR6 (100472456): toll-like receptor 6 [K10169]
* LBP (100472839): lipopolysaccharide binding protein [K05399]
* CD14 (100467208): monocyte differentiation antigen CD14-like [K04391]
* LY96 (100468714): lymphocyte antigen 96-like [K05400]
* TLR3 (100468855): toll-like receptor 3 [K05401]
* TLR4 (100472815): toll-like receptor 4-like [K10160]
* TLR5 (100475654): toll-like receptor 5 [K10168]
* TLR7 (100467398): toll-like receptor 7 [K05404]
* TLR8 (100467144): toll-like receptor 8 [K10170]
* CTSK (100483004): cathepsin K-like [K01371; EC 3.4.22.38]
* TWF2 (100478655): toll-like receptor 9-like [K10161]
* PIK3CG (100470322): phosphatidylinositol-4 [K00922; EC 2.7.1.153]
* PIK3CB (100463775): phosphatidylinositol-4,5-bisphosphate 3-kinase, catalytic subunit beta [K00922; EC 2.7.1.153]
* PIK3CA (100479294): phosphatidylinositol-4 [K00922; EC 2.7.1.153]
* PIK3CD (100479580): phosphatidylinositol-4 [K00922; EC 2.7.1.153]
* PIK3R2 (100475291): phosphatidylinositol 3-kinase regulatory subunit beta-like [K02649]
* PIK3R1 (100483828): phosphatidylinositol 3-kinase regulatory subunit alpha-like [K02649]
* PIK3R5 (100477067): phosphoinositide 3-kinase regulatory subunit 5-like [K02649]
* PIK3R3 (100467916): phosphatidylinositol 3-kinase regulatory subunit gamma-like [K02649]
* AKT2 (100468763): v-akt murine thymoma viral oncogene homolog 2 [K04456; EC 2.7.11.1]
* AKT3 (100480414): v-akt murine thymoma viral oncogene homolog 3 (protein kinase B, gamma) [K04456; EC 2.7.11.1]
* AKT1 (100465793): RAC-alpha serine/threonine-protein kinase-like [K04456; EC 2.7.11.1]
* TOLLIP (100463737): toll interacting protein [K05402]
* MYD88 (100479307): myeloid differentiation primary response protein MyD88-like [K04729]
* TIRAP (100470794): toll/interleukin-1 receptor domain-containing adapter protein-like [K05403]
* FADD (100468003): protein FADD-like [K02373]
* CASP8 (100472842): caspase 8, apoptosis-related cysteine peptidase [K04398; EC 3.4.22.61]
* IRAK4 (100469127): interleukin-1 receptor-associated kinase 4 [K04733; EC 2.7.11.1]
* IRAK1 (100484977): interleukin-1 receptor-associated kinase 1-like [K04730; EC 2.7.11.1]
* TRAF6 (100483216): TNF receptor-associated factor 6-like [K03175; EC 2.3.2.27]
* TAB1 (100484077): TGF-beta-activated kinase 1 and MAP3K7-binding protein 1-like [K04403]
* TAB2 (100468085): TGF-beta-activated kinase 1 and MAP3K7-binding protein 2-like [K04404]
* MAP3K7 (100466506): mitogen-activated protein kinase kinase kinase 7 [K04427; EC 2.7.11.25]
* IKBKG (100470223): inhibitor of kappa light polypeptide gene enhancer in B-cells, kinase gamma [K07210]
* CHUK (100464675): conserved helix-loop-helix ubiquitous kinase [K04467; EC 2.7.11.10]
* IKBKB (100471679): inhibitor of kappa light polypeptide gene enhancer in B-cells, kinase beta [K07209; EC 2.7.11.10]
* NFKBIA (100466997): NF-kappa-B inhibitor alpha-like [K04734]
* NFKB1 (100467906): nuclear factor NF-kappa-B p105 subunit [K02580]
* RELA (100480158): transcription factor p65-like [K04735]
* MAP3K8 (100480593): mitogen-activated protein kinase kinase kinase 8 [K04415; EC 2.7.11.25]
* MAP2K1 (100478039): mitogen-activated protein kinase kinase 1 [K04368; EC 2.7.12.2]
* MAP2K2 (100465700): dual specificity mitogen-activated protein kinase kinase 2-like [K04369; EC 2.7.12.2]
* MAPK3 (100472388): mitogen-activated protein kinase 3-like [K04371; EC 2.7.11.24]
* MAPK1 (100470035): mitogen-activated protein kinase 1-like [K04371; EC 2.7.11.24]
* MAP2K3 (100476678): mitogen-activated protein kinase kinase 3 [K04432; EC 2.7.12.2]
* MAP2K6 (100469111): mitogen-activated protein kinase kinase 6 [K04433; EC 2.7.12.2]
* MAP2K4 (100475919): dual specificity mitogen-activated protein kinase kinase 4-like [K04430; EC 2.7.12.2]
* MAP2K7 (100475975): dual specificity mitogen-activated protein kinase kinase 7-like [K04431; EC 2.7.12.2]
* MAPK13 (100465223): mitogen-activated protein kinase 13-like [K04441; EC 2.7.11.24]
* MAPK14 (100465476): mitogen-activated protein kinase 14-like [K04441; EC 2.7.11.24]
* MAPK12 (100480235): mitogen-activated protein kinase 12-like [K04441; EC 2.7.11.24]
* MAPK11 (100480483): mitogen-activated protein kinase 11-like [K04441; EC 2.7.11.24]
* MAPK10 (100477951): mitogen-activated protein kinase 10 [K04440; EC 2.7.11.24]
* MAPK8 (100482196): mitogen-activated protein kinase 8 [K04440; EC 2.7.11.24]
* MAPK9 (100477600): mitogen-activated protein kinase 9 [K04440; EC 2.7.11.24]
* JUN (100483834): transcription factor AP-1-like [K04448]
* FOS (100474867): proto-oncogene c-Fos-like [K04379]
* TNF (100471563): tumor necrosis factor-like [K03156]
* IL1B (100480874): interleukin-1 beta-like [K04519]
* IL6 (100477151): interleukin 6 (interferon, beta 2) [K05405]
* IL12A (100470471): interleukin-12 subunit alpha-like [K05406]
* IL12B (100477772): interleukin-12 subunit beta-like [K05425]
* CXCL8 (100472054): interleukin-8-like [K10030]
* CCL5 (100463753): c-C motif chemokine 5-like [K12499]
* 100469047: c-C motif chemokine 3-like [K05408]
* 100469295: c-C motif chemokine 3-like [K05408]
* 100468796: c-C motif chemokine 4-like [K12964]
* TICAM1 (100463778): TIR domain-containing adapter molecule 1-like [K05842]
* RIPK1 (100469872): receptor (TNFRSF)-interacting serine-threonine kinase 1 [K02861; EC 2.7.11.1]
* IRF5 (100482224): interferon regulatory factor 5-like [K09446]
* IRF7 (100474086): interferon regulatory factor 7-like [K09447]
* SPP1 (100475539): osteopontin-like [K06250]
* IKBKE (100465112): inhibitor of nuclear factor kappa-B kinase subunit epsilon-like [K07211; EC 2.7.11.10]
* TBK1 (100484104): TANK-binding kinase 1 [K05410; EC 2.7.11.10]
* TRAF3 (100466406): TNF receptor-associated factor 3-like [K03174]
* IRF3 (100471184): interferon regulatory factor 3 [K05411]
* CD40 (100476345): tumor necrosis factor receptor superfamily member 5-like [K03160]
* CD80 (100480227): t-lymphocyte activation antigen CD80-like [K05412]
* CD86 (100483382): t-lymphocyte activation antigen CD86-like [K05413]
* 100476812: interferon alpha-14-like [K05414]
* 100477057: interferon alpha-1/2-like [K05414]
* 100477312: interferon alpha-1/2-like [K05414]
* 100477562: interferon alpha-1/2-like [K05414]
* 100478321: interferon alpha-1/2-like [K05414]
* IFNB1 (100476556): interferon beta-like [K05415]
* IFNAR1 (100481921): interferon alpha/beta receptor 1-like [K05130]
* IFNAR2 (100482679): interferon alpha/beta receptor 2-like [K05131]
* STAT1 (100474026): signal transducer and activator of transcription 1-like [K11220]
* CXCL10 (100469693): c-X-C motif chemokine 10-like [K12671]
* CXCL9 (100469185): c-X-C motif chemokine 9-like [K05416]
* CXCL11 (100469949): c-X-C motif chemokine 11-like [K12672]

Related pathways
* MAPK signaling pathway; Cytokine-cytokine receptor interaction; NF-kappa B signaling pathway; Ubiquitin mediated proteolysis; PI3K-Akt signaling pathway; Apoptosis; Complement and coagulation cascades; JAK-STAT signaling pathway
